A KEGG organism pathway
Organism: Mycoplasma cottewii (Prokaryotes > Bacteria > Mycoplasmatota > Mycoplasma)
The steps and any description are KEGG's general ones. This genome's genes are matched to them by orthology.

## Reactions
* L-Selenocysteine => L-Alanine + Hydrogen selenide. L-Selenocysteine + Reduced acceptor <=> Hydrogen selenide + L-Alanine + Acceptor (R03599, EC 4.4.1.16). Catalysed by cysteine desulfurase / selenocysteine lyase: NX779_03255.
* L-Selenocystathionine => Selenohomocysteine. L-Selenocystathionine + H2O <=> Selenohomocysteine + Ammonia + Pyruvate (R04941, EC 4.4.1.13). Catalysed by cysteine-S-conjugate beta-lyase: NX779_04010.
* L-Selenomethionine => Selenomethionyl-tRNA(Met). ATP + L-Selenomethionine + tRNA(Met) <=> AMP + Diphosphate + Selenomethionyl-tRNA(Met) (R04773, EC 6.1.1.10). Catalysed by methionyl-tRNA synthetase: metG (NX779_00355).
* Selenite => Hydrogen selenide. Hydrogen selenide + 3 NADP+ + 3 H2O <=> Selenite + 3 NADPH + 5 H+ (R03596, EC 1.8.1.9). Catalysed by thioredoxin reductase (NADPH): trxB (NX779_02660).
* Methylselenic acid => Methaneselenol. 2 NADPH + 2 H+ + Methylselenic acid <=> 2 NADP+ + 2 H2O + Methaneselenol (R09372, EC 1.8.1.9). Catalysed by thioredoxin reductase (NADPH): trxB.

Name of this pathway: Selenocompound metabolism - Mycoplasma cottewii
KEGG pathway mcot00450
Class: Metabolism > Metabolism of other amino acids
